# Amino sugar and nucleotide sugar metabolism - Pleomorphochaeta caudata JCM 31475
KEGG pathway pcah00520
Organism: Pleomorphochaeta caudata JCM 31475 (Prokaryotes > Bacteria > Spirochaetota > Spirochaetales)
Projected from a reference pathway through KEGG orthologs, so not all of it need apply to this organism.
Only part of this genome's gene assignments is listed here.
Class: Metabolism > Glycan biosynthesis and metabolism

## Reactions
- UDP-glucose <=> UDP-alpha-D-galactose (R00291, EC 5.1.3.2). Catalysed by UDP-glucose 4-epimerase: galE (JCM31475_08260).
